Organism: Mus musculus
Source: Rat Genome Database Pathway Ontology annotations
Evidence codes: ISO sequence orthology

Genes annotated directly: ISO from SMPDB (14):
- Gpi1 (glucose-6-phosphate isomerase 1)
- Gbe1 (1,4-alpha-glucan branching enzyme 1)
- Ugp2 (UDP-glucose pyrophosphorylase 2)
- Pgm2l1 (phosphoglucomutase 2-like 1)
- Hk2 (hexokinase 2)
- Pgm1 (phosphoglucomutase 1)
- Pygl (liver glycogen phosphorylase)
- Mgam (maltase-glucoamylase)
- Ugdh (UDP-glucose dehydrogenase)
- Gys2 (glycogen synthase 2)
- Sis (sucrase isomaltase)
- Gusb (glucuronidase, beta)
- Gck (glucokinase)
- Agl (amylo-1,6-glucosidase, 4-alpha-glucanotransferase)

Pathway: congenital sucrase-isomaltase deficiency pathway
A congenital disorder of sucrose metabolism resulting from mutations in the enzyme involved in the hydrolysis of dietary sugars.
Identifier: PW:0001648
Synonyms: Sucrase-isomaltase deficiency pathway
Parent terms: is a inborn error of carbohydrate metabolism pathway
